Organism: Anaeromyxobacter diazotrophicus. Proteins placed by automatic annotation (unreviewed entries).

Sub-pathway: L-homoserine from L-aspartate
Step 3 of 3: homoserine dehydrogenase (EC 1.1.1.3). Genes: hom (AMYX_20700, A0A7I9VMI1)
  L-homoserine + NADP(+) = L-aspartate 4-semialdehyde + NADPH + H(+) [RHEA:15761]

Sub-pathway: L-methionine from L-homocysteine (MetH route)
Step 1 of 1: methionine synthase (EC 2.1.1.13). Genes: AMYX_34610 (A0A7I9VRJ7)
  (6S)-5-methyl-5,6,7,8-tetrahydrofolate + L-homocysteine = (6S)-5,6,7,8-tetrahydrofolate + L-methionine [RHEA:11172]

Sub-pathway: O-acetyl-L-homoserine from L-homoserine
Step 1 of 1: homoserine O-acetyltransferase (EC 2.3.1.31); homoserine dehydrogenase (EC 1.1.1.3). Genes: metXA (AMYX_17450, A0A7I9VKQ7)
  L-homoserine + acetyl-CoA = O-acetyl-L-homoserine + CoA [RHEA:13701]
  L-homoserine + NAD(+) = L-aspartate 4-semialdehyde + NADH + H(+) [RHEA:15757]
  L-homoserine + NADP(+) = L-aspartate 4-semialdehyde + NADPH + H(+) [RHEA:15761]

Pathway: L-methionine biosynthesis via de novo pathway (amino-acid biosynthesis) in Anaeromyxobacter diazotrophicus.
